Vitamins and Cofactor Biosynthesis in Atopobacter phocae ATCC BAA 285
Subsystem of EMBL GEMs Atopobacter phocae ATCC BAA 285, a genome-scale metabolic model of Atopobacter phocae ATCC BAA 285. It holds 5 reactions and 2 genes.
The model file names no subsystems; reactions are grouped by the subsystem or pathway that their identifiers have in BiGG, VMH, KEGG or MetaCyc, so a group may be only a fragment of its pathway.

reaction | equation | compartment | EC | gene rule | PMID
HMPK2: Hydroxymethylpyrimidine kinase (CTP) | 4-Amino-5-hydroxymethyl-2-methylpyrimidine + CTP => 4-Amino-2-methyl-5-phosphomethylpyrimidine + CDP + H+ | cytosol | - | WP_025728140.1 | -
HMPK3: Hydroxymethylpyrimidine kinase (UTP) | 4-Amino-5-hydroxymethyl-2-methylpyrimidine + UTP => 4-Amino-2-methyl-5-phosphomethylpyrimidine + H+ + UDP | cytosol | - | WP_025728140.1 | -
HMPK4: Hydroxymethylpyrimidine kinase (GTP) | 4-Amino-5-hydroxymethyl-2-methylpyrimidine + GTP => 4-Amino-2-methyl-5-phosphomethylpyrimidine + GDP + H+ | cytosol | - | WP_025728140.1 | -
MTHFR: 5,10-methylenetetrahydrofolate reductase (FADH2) | FADH2 + H+ + 5,10-Methylenetetrahydrofolate => 5-Methyltetrahydrofolate + FAD | cytosol | 1.7.99.5 | - | -
PPNCL: Phosphopantothenate-cysteine ligase | D-4'-Phosphopantothenate + CTP + L-Cysteine => N-((R)-4-Phosphopantothenoyl)-L-cysteine + CDP + H+ + Phosphate | cytosol | 6.3.2.5 | WP_025728648.1 | -

Genes: WP_025728140.1, WP_025728648.1